L-valine biosynthesis in Vagococcus lutrae LBD1

Class: Amino-acid biosynthesis. Proteins placed by automatic annotation (unreviewed entries).

Sub-pathway: L-valine from pyruvate
Step 4 of 4: branched-chain-amino-acid transaminase (EC 2.6.1.42). Genes: T233_01045 (V6QB81)
  L-valine + 2-oxoglutarate = 3-methyl-2-oxobutanoate + L-glutamate [RHEA:24813]
  L-isoleucine + 2-oxoglutarate = (S)-3-methyl-2-oxopentanoate + L-glutamate [RHEA:24801]
  L-leucine + 2-oxoglutarate = 4-methyl-2-oxopentanoate + L-glutamate [RHEA:18321]
